Pathway: Phenylalanine, tyrosine and tryptophan biosynthesis - Pseudopropionibacterium propionicum
KEGG pathway ppc00400
Organism: Pseudopropionibacterium propionicum (Prokaryotes > Bacteria > Actinomycetota > Arachnia)
Genes are placed on KEGG's reference pathway by orthology. The organism may not use every step.
Class: Metabolism > Amino acid metabolism

## Phenylalanine biosynthesis, chorismate => phenylpyruvate => phenylalanine (module M00024, complete in this genome)
1) Chorismate <=> Prephenate (R01715, EC 5.4.99.5). Catalysed by chorismate mutase: HMPREF9154_2143.
2) Prephenate => Phenylpyruvate. Prephenate <=> Phenylpyruvate + H2O + CO2 (R01373, EC 4.2.1.51). Catalysed by prephenate dehydratase: HMPREF9154_0335.
3) Phenylpyruvate <=> L-Phenylalanine. L-Phenylalanine + 2-Oxoglutarate <=> Phenylpyruvate + L-Glutamate (R00694, EC 2.6.1.57, 2.6.1.9). Catalysed by histidinol-phosphate aminotransferase: hisC (HMPREF9154_1664); aromatic-amino-acid transaminase: HMPREF9154_1944.

## Tyrosine biosynthesis, chorismate => HPP => tyrosine (module M00025, complete in this genome)
1) Chorismate <=> Prephenate. Reaction R01715 (HMPREF9154_2143), as in step 1 of module M00024.
2) Prephenate <=> 3-(4-Hydroxyphenyl)pyruvate. Prephenate + NAD+ <=> 3-(4-Hydroxyphenyl)pyruvate + CO2 + NADH + H+ (R01728, EC 1.3.1.12). Catalysed by prephenate dehydrogenase: HMPREF9154_1605.
3) 3-(4-Hydroxyphenyl)pyruvate <=> L-Tyrosine. L-Tyrosine + 2-Oxoglutarate <=> 3-(4-Hydroxyphenyl)pyruvate + L-Glutamate (R00734, EC 2.6.1.57, 2.6.1.9). Catalysed by histidinol-phosphate aminotransferase: hisC; aromatic-amino-acid transaminase: HMPREF9154_1944.

## Shikimate pathway, phosphoenolpyruvate + erythrose-4P => chorismate (module M00022, partly present)
1) Phosphoenolpyruvate + D-Erythrose 4-phosphate => 2-Dehydro-3-deoxy-D-arabino-heptonate 7-phosphate. Phosphoenolpyruvate + D-Erythrose 4-phosphate + H2O <=> 2-Dehydro-3-deoxy-D-arabino-heptonate 7-phosphate + Orthophosphate (R01826, EC 2.5.1.54). Catalysed by 3-deoxy-7-phosphoheptulonate synthase: HMPREF9154_2075.
2) 2-Dehydro-3-deoxy-D-arabino-heptonate 7-phosphate => 3-Dehydroquinate. 2-Dehydro-3-deoxy-D-arabino-heptonate 7-phosphate <=> 3-Dehydroquinate + Orthophosphate (R03083, EC 4.2.3.4). Catalysed by 3-dehydroquinate synthase: HMPREF9154_1628; shikimate kinase / 3-dehydroquinate synthase: aroK_2 (HMPREF9154_1973).
3) 3-Dehydroquinate <=> 3-Dehydroshikimate. 3-Dehydroquinate <=> 3-Dehydroshikimate + H2O (R03084, EC 4.2.1.10). Catalysed by 3-dehydroquinate dehydratase I: aroD (HMPREF9154_1962).
4) 3-Dehydroshikimate <=> Shikimate. Reaction R02413. No gene is listed for this step.
5) Shikimate => Shikimate 3-phosphate. ATP + Shikimate <=> ADP + Shikimate 3-phosphate (R02412, EC 2.7.1.71). Catalysed by shikimate kinase: aroK_1 (HMPREF9154_1629); shikimate kinase / 3-dehydroquinate synthase: aroK_2.
6) Shikimate 3-phosphate <=> 5-O-(1-Carboxyvinyl)-3-phosphoshikimate. Phosphoenolpyruvate + Shikimate 3-phosphate <=> Orthophosphate + 5-O-(1-Carboxyvinyl)-3-phosphoshikimate (R03460, EC 2.5.1.19). Catalysed by 3-phosphoshikimate 1-carboxyvinyltransferase: aroA (HMPREF9154_1393).
7) 5-O-(1-Carboxyvinyl)-3-phosphoshikimate => Chorismate. 5-O-(1-Carboxyvinyl)-3-phosphoshikimate <=> Chorismate + Orthophosphate (R01714, EC 4.2.3.5). Catalysed by chorismate synthase: aroC (HMPREF9154_1630).

## Tryptophan biosynthesis, chorismate => tryptophan (module M00023, partly present)
1) Chorismate => Anthranilate. Chorismate + Ammonia <=> Anthranilate + Pyruvate + H2O (R00985, EC 4.1.3.27). Catalysed by anthranilate synthase component I: trpE (HMPREF9154_1683). Alternatively: Chorismate + L-Glutamine <=> Anthranilate + Pyruvate + L-Glutamate (R00986, EC 4.1.3.27). Catalysed by anthranilate synthase component I: trpE.
2) Anthranilate <=> N-(5-Phospho-D-ribosyl)anthranilate. N-(5-Phospho-D-ribosyl)anthranilate + Diphosphate <=> Anthranilate + 5-Phospho-alpha-D-ribose 1-diphosphate (R01073, EC 2.4.2.18). Catalysed by anthranilate phosphoribosyltransferase: trpD (HMPREF9154_2083).
3) N-(5-Phospho-D-ribosyl)anthranilate <=> 1-(2-Carboxyphenylamino)-1-deoxy-D-ribulose 5-phosphate (R03509, EC 5.3.1.24). Catalysed by phosphoribosyl isomerase A: HMPREF9154_1659.
4) 1-(2-Carboxyphenylamino)-1-deoxy-D-ribulose 5-phosphate <=> Indoleglycerol phosphate. 1-(2-Carboxyphenylamino)-1-deoxy-D-ribulose 5-phosphate <=> Indoleglycerol phosphate + CO2 + H2O (R03508, EC 4.1.1.48). Catalysed by indole-3-glycerol phosphate synthase: trpC (HMPREF9154_1682).
5) Indoleglycerol phosphate <=> L-Tryptophan. L-Serine + Indoleglycerol phosphate <=> L-Tryptophan + D-Glyceraldehyde 3-phosphate + H2O (R02722, EC 4.2.1.20). Catalysed by tryptophan synthase alpha chain: trpA (HMPREF9154_1680); tryptophan synthase beta chain: trpB_2 (HMPREF9154_1681), trpB_1 (HMPREF9154_0550).

## Further reactions
- Prephenate => L-Arogenate. Oxaloacetate + L-Arogenate <=> L-Aspartate + Prephenate (R01731, EC 2.6.1.57). Catalysed by aromatic-amino-acid transaminase: HMPREF9154_1944.
- L-Arogenate => L-Phenylalanine. L-Arogenate <=> L-Phenylalanine + H2O + CO2 (R00691, EC 4.2.1.51). Catalysed by prephenate dehydratase: HMPREF9154_0335.
- Shikimate <=> 3-Dehydroshikimate. Shikimate + NAD+ <=> 3-Dehydroshikimate + NADH + H+ (R06847, EC 1.1.1.24). Catalysed by quinate/shikimate dehydrogenase (NAD+): HMPREF9154_1964.
- Indoleglycerol phosphate <=> Indole. Indoleglycerol phosphate <=> Indole + D-Glyceraldehyde 3-phosphate (R02340, EC 4.2.1.20). Catalysed by tryptophan synthase alpha chain: trpA; tryptophan synthase beta chain: trpB_2, trpB_1.
- Indole => L-Tryptophan. L-Serine + Indole <=> L-Tryptophan + H2O (R00674, EC 4.2.1.20). Catalysed by tryptophan synthase alpha chain: trpA; tryptophan synthase beta chain: trpB_2, trpB_1.
- Quinate <=> 3-Dehydroquinate. Quinate + NAD+ <=> 3-Dehydroquinate + NADH + H+ (R01872, EC 1.1.1.24). Catalysed by quinate/shikimate dehydrogenase (NAD+): HMPREF9154_1964.

## Modules complete in this genome
- Phenylalanine biosynthesis, chorismate => phenylpyruvate => phenylalanine (M00024)
- Tyrosine biosynthesis, chorismate => HPP => tyrosine (M00025)
